MapMan bin: Protein homeostasis > ubiquitin-proteasome system > ubiquitin-fold protein conjugation > URM conjugation
Species: Musa acuminata
Database: MapMan bin assignment (PLAZA 5.0)
Identifier: 19.2.2.7
Parent bin: Protein homeostasis > ubiquitin-proteasome system > ubiquitin-fold protein conjugation
Child terms with annotated genes: Protein homeostasis > ubiquitin-proteasome system > ubiquitin-fold protein conjugation > URM conjugation > ubiquitin-fold protein (URM1) (2)

Protein homeostasis > ubiquitin-proteasome system > ubiquitin-fold protein conjugation > URM conjugation > ubiquitin-fold protein (URM1) (2):
Ma04_g17830 Ma07_g02890
